spermidine hydroxycinnamic acid conjugates biosynthesis

Organism: Capsella grandiflora
Source: CgrandifloraCyc enzyme list, placed on PMN pathways by enzyme name (computationally predicted pathway/genome database)

Reactions in order:
1. 3 (E)-4-coumaroyl-CoA + spermidine => 3 H+ + tricoumaroyl spermidine + 3 coenzyme A (EC 2.3.1.M34; RXN-11257)
   enzyme: spermidine:4-coumaroyl-CoA N-acyltransferase, encoded by Cagra.0080s0006
2. tricoumaroyl spermidine + 3 reduced two electron carrier + 3 dioxygen => tricaffeoyl spermidine + 3 oxidized electron carrier + 3 H2O (EC 1.14.99; RXN-11260)
   enzyme: tricoumaroyl spermidine hydroxylase, encoded by Cagra.0402s0070, Cagra.0402s0071
3. 3 (E)-caffeoyl-CoA + spermidine => 3 H+ + 3 coenzyme A + tricaffeoyl spermidine (EC 2.3.1.M34; RXN-11258)
   enzyme: spermidine:caffeoyl-CoA N-acyltransferase, encoded by Cagra.0080s0006
4. 3 S-adenosyl-L-methionine + tricaffeoyl spermidine => 3 H+ + triferuloyl spermidine + 3 S-adenosyl-L-homocysteine (EC 2.1.1; RXN-11261)
   no enzyme is linked to this step in the database
   follows step 2
5. 3 feruloyl-CoA + spermidine => 3 H+ + 3 coenzyme A + triferuloyl spermidine (EC 2.3.1.M34; RXN-11259)
   enzyme: spermidine:feruloyl-CoA N-acyltransferase, encoded by Cagra.0080s0006
6. triferuloyl spermidine + 3 dioxygen + 3 reduced two electron carrier => trihydroxyferuloyl spermidine + 3 H2O + 3 oxidized electron carrier (EC 1.14.99; RXN-11262)
   enzyme: triferuloyl spermidine hydroxylase, encoded by Cagra.0402s0070, Cagra.0402s0071
   follows step 4
7. S-adenosyl-L-methionine + trihydroxyferuloyl spermidine => H+ + dihydroxyferuloyl-sinapoyl spermidine + S-adenosyl-L-homocysteine (EC 2.1.1; RXN-11263)
   no enzyme is linked to this step in the database

Genes (3): Cagra.0080s0006, Cagra.0402s0070, Cagra.0402s0071

Identifier: PWY-6442
Synonyms: spermidine phenylpropanoid conjugates biosynthesis; polyamine conjugates biosynthesis
Pathway class: Nitrogen-Containing Secondary Compound Biosynthesis
Evidence in the reference record: experimental
References: PMID 19077165, 19762055

Summary (from the reference record of this pathway):
Polyamine hydroxycinnamic acid conjugates (polyamine phenylpropanoid conjugates) belong to the larger group of hydroxycinnamic acid amides. Polyamine conjugates have been identified in flowers of many plant species. Their exact role has not been proved. They may offer pollen grains protection against environmental stresses such as UV irradiation as well as pathogen attack. The accumulation of polyamine conjugates in pollen has also been associated with fertility. Dihydroxyferuloyl-sinapoyl spermidine is the predominant polyamine conjugate found in Arabidopsis flowers buds [PMID 19077165]. The biosynthetic pathway leading to this spermidine conjugate has only been proposed recently. Biochemical and genetic data demonstrated the involvement of a spermidine hydroxycinnamoyl transferase (SHT), an O-methyltransferase (TSM1), and a cytochrome P450 monooxygenase (CYP98A8). Similar gene expression profiles were found for SHT, TSM1 and CYP98A8.
